L-lysine biosynthesis via DAP pathway in [Clostridium] methylpentosum DSM 5476

Class: Amino-acid biosynthesis. Proteins placed by automatic annotation (unreviewed entries).

Sub-pathway: (S)-tetrahydrodipicolinate from L-aspartate
Step 1 of 4: aspartate kinase (EC 2.7.2.4). Genes: CLOSTMETH_02393 (C0EEV4)
  L-aspartate + ATP = 4-phospho-L-aspartate + ADP [RHEA:23776]
Step 3 of 4: 4-hydroxy-tetrahydrodipicolinate synthase (EC 4.3.3.7). Genes: dapA (CLOSTMETH_02447, C0EF08), dapA (CLOSTMETH_02614, C0EFH2)
  L-aspartate 4-semialdehyde + pyruvate = (2S,4S)-4-hydroxy-2,3,4,5-tetrahydrodipicolinate + H2O + H(+) [RHEA:34171]
Step 4 of 4: 4-hydroxy-tetrahydrodipicolinate reductase (EC 1.17.1.8). Genes: dapB (CLOSTMETH_02446, C0EF07)
  (S)-2,3,4,5-tetrahydrodipicolinate + NAD(+) + H2O = (2S,4S)-4-hydroxy-2,3,4,5-tetrahydrodipicolinate + NADH + H(+) [RHEA:35323]
  (S)-2,3,4,5-tetrahydrodipicolinate + NADP(+) + H2O = (2S,4S)-4-hydroxy-2,3,4,5-tetrahydrodipicolinate + NADPH + H(+) [RHEA:35331]

Sub-pathway: DL-2,6-diaminopimelate from (S)-tetrahydrodipicolinate
Step 1 of 1: diaminopimelate dehydrogenase (EC 1.4.1.16). Genes: CLOSTMETH_00154 (C0E8K9)
  meso-2,6-diaminopimelate + NADP(+) + H2O = (S)-2-amino-6-oxoheptanedioate + NH4(+) + NADPH + H(+) [RHEA:13561]

Sub-pathway: LL-2,6-diaminopimelate from (S)-tetrahydrodipicolinate (aminotransferase route)
Step 1 of 1: LL-diaminopimelate aminotransferase (EC 2.6.1.83). Genes: dapL (CLOSTMETH_00817, C0EAG2)
  (2S,6S)-2,6-diaminopimelate + 2-oxoglutarate = (S)-2,3,4,5-tetrahydrodipicolinate + L-glutamate + H2O + H(+) [RHEA:23988]

Sub-pathway: DL-2,6-diaminopimelate from LL-2,6-diaminopimelate
Step 1 of 1: diaminopimelate epimerase (EC 5.1.1.7). Genes: dapF (CLOSTMETH_00818, C0EAG3)
  (2S,6S)-2,6-diaminopimelate = meso-2,6-diaminopimelate [RHEA:15393]

Sub-pathway: L-lysine from DL-2,6-diaminopimelate
Step 1 of 1: diaminopimelate decarboxylase (EC 4.1.1.20). Genes: lysA (CLOSTMETH_03903, C0EJ57)
  meso-2,6-diaminopimelate + H(+) = L-lysine + CO2 [RHEA:15101]
